One subsystem of EMBL GEMs Spiroplasma helicoides TABS 2, a genome-scale metabolic model of Spiroplasma helicoides TABS 2: 45 reactions and 27 genes.
The model file names no subsystems; reactions are grouped by the subsystem or pathway that their identifiers have in BiGG, VMH, KEGG or MetaCyc, so a group may be only a fragment of its pathway.

1. Biotin synthase, EC 2.8.1.6
   Dethiobiotin + 2 Sulfur ⇌ Biotin + Hydrogen sulfide  (cytosol)

2. Biotin synthase, EC 2.8.1.6
   S-Adenosyl-L-methionine + Dethiobiotin + Sulfur → Biotin + 5'-Deoxyadenosine + H+ + L-Methionine  (cytosol)

3. 5'-deoxyadenosine nuclosidase
   5'-Deoxyadenosine + H2O → 5'-deoxyribose + Adenine  (cytosol)

4. Dihydrofolate synthase, EC 6.3.2.17
   ATP + Dihydropteroate + L-Glutamate → ADP + 7,8-Dihydrofolate + H+ + Phosphate  (cytosol)
   Genes: WP_069115813.1

5. Dihydrofolate reductase, EC 1.5.1.3
   7,8-Dihydrofolate + H+ + NADPH ⇌ NADP+ + 5,6,7,8-Tetrahydrofolate  (cytosol)
   Genes: WP_069116742.1

6. 1-deoxy-D-xylulose 5-phosphate synthase, EC 2.2.1.7
   Glyceraldehyde 3-phosphate + H+ + Pyruvate → CO2 + 1-deoxy-D-xylulose 5-phosphate  (cytosol)
   Genes: WP_069116521.1

7. 1-deoxy-D-xylulose reductoisomerase, EC 1.1.1.267
   1-deoxy-D-xylulose 5-phosphate + H+ + NADPH → 2-C-methyl-D-erythritol 4-phosphate + NADP+  (cytosol)
   Genes: WP_069116724.1

8. 2-C-methyl-D-erythritol 4-phosphate cytidylyltransferase, EC 2.7.7.60
   2-C-methyl-D-erythritol 4-phosphate + CTP + H+ → 4-(cytidine 5'-diphospho)-2-C-methyl-D-erythritol + Diphosphate  (cytosol)
   Genes: WP_069115760.1

9. 4-(cytidine 5'-diphospho)-2-C-methyl-D-erythritol kinase, EC 2.7.1.148
   4-(cytidine 5'-diphospho)-2-C-methyl-D-erythritol + ATP → 2-phospho-4-(cytidine 5'-diphospho)-2-C-methyl-D-erythritol + ADP + H+  (cytosol)
   Genes: WP_084449285.1

10. 2-C-methyl-D-erythritol 2,4-cyclodiphosphate synthase, EC 4.6.1.12
   2-phospho-4-(cytidine 5'-diphospho)-2-C-methyl-D-erythritol → 2-C-methyl-D-erythritol 2,4-cyclodiphosphate + CMP  (cytosol)
   Genes: WP_084449283.1

11. 2C-methyl-D-erythritol 2,4 cyclodiphosphate dehydratase
   2-C-methyl-D-erythritol 2,4-cyclodiphosphate + NADH → 1-hydroxy-2-methyl-2-(E)-butenyl 4-diphosphate + H2O + NAD+  (cytosol)
   Genes: WP_069115973.1

12. 1-hydroxy-2-methyl-2-(E)-butenyl 4-diphosphate reductase (dmpp), EC 1.17.1.2
   H+ + 1-hydroxy-2-methyl-2-(E)-butenyl 4-diphosphate + NADH → Dimethylallyl diphosphate + H2O + NAD+  (cytosol)
   Genes: WP_069116645.1 or WP_069116691.1

13. Dimethylallyltranstransferase, EC 2.5.1.1
   Dimethylallyl diphosphate + Isopentenyl diphosphate → Geranyl diphosphate + Diphosphate  (cytosol)

14. Geranyltranstransferase, EC 2.5.1.10
   Geranyl diphosphate + Isopentenyl diphosphate → Farnesyl diphosphate + Diphosphate  (cytosol)

15. Heme O synthase, EC 2.5.1.-
   Farnesyl diphosphate + H2O + Protoheme → Heme O + Diphosphate  (cytosol)

16. Octaprenyl pyrophosphate synthase, EC 2.5.1.90
   Farnesyl diphosphate + 5 Isopentenyl diphosphate → All-trans-Octaprenyl diphosphate + 5 Diphosphate  (cytosol)

17. 1,4-dihydroxy-2-naphthoate octaprenyltransferase
   1,4-Dihydroxy-2-naphthoate + All-trans-Octaprenyl diphosphate → 2-Demethylmenaquinone 8 + CO2 + H+ + Diphosphate  (cytosol)

18. S-adenosylmethione:2-demethylmenaquinone methyltransferase
   2-Demethylmenaquinone 8 + S-Adenosyl-L-methionine → S-Adenosyl-L-homocysteine + H+ + Menaquinone 8  (cytosol)

19. 1-hydroxy-2-methyl-2-(E)-butenyl 4-diphosphate reductase (ipdp), EC 1.17.1.2
   H+ + 1-hydroxy-2-methyl-2-(E)-butenyl 4-diphosphate + NADH → H2O + Isopentenyl diphosphate + NAD+  (cytosol)
   Genes: WP_069116645.1 or WP_069116691.1

20. Fe(III) reduction
   FADH2 + 2 Fe3+ → FAD + 2 Fe2+ + 2 H+  (cytosol)

21. GDP diphosphokinase, EC 2.7.6.5
   ATP + GDP → AMP + H+ + Guanosine 3',5'-bis(diphosphate)  (cytosol)
   Genes: WP_069116637.1

22. Guanosine-3',5'-bis(diphosphate) 3'-diphosphatase, EC 3.1.7.2
   H2O + Guanosine 3',5'-bis(diphosphate) → GDP + Diphosphate  (cytosol)
   Genes: WP_069116637.1

23. GTP cyclohydrolase I, EC 3.5.4.16
   GTP + H2O → 2-Amino-4-hydroxy-6-(erythro-1,2,3-trihydroxypropyl)dihydropteridine triphosphate + Formate + H+  (cytosol)

24. Dihydroneopterin triphosphate pyrophosphatase, EC 3.6.1.67
   2-Amino-4-hydroxy-6-(erythro-1,2,3-trihydroxypropyl)dihydropteridine triphosphate + H2O → Dihydroneopterin monophosphate + H+ + Diphosphate  (cytosol)
   Genes: WP_069117485.1

25. Dihydroneopterin monophosphate dephosphorylase, EC 3.6.1.-
   Dihydroneopterin monophosphate + H2O → Dihydroneopterin + Phosphate  (cytosol)
   Genes: WP_069117485.1

26. GTP diphosphokinase, EC 2.7.6.5
   ATP + GTP → AMP + Guanosine 3'-diphosphate 5'-triphosphate + H+  (cytosol)
   Genes: WP_069116637.1

27. Guanosine 3'-diphosphate 5'-triphosphate 3'-diphosphatase, EC 3.1.7.2
   Guanosine 3'-diphosphate 5'-triphosphate + H2O → GTP + Diphosphate  (cytosol)

28. NAD diphosphatase, EC 3.6.1.9
   H2O + NAD+ → AMP + 2 H+ + NMN  (cytosol)
   Genes: WP_069115854.1

29. Nicotinamide-nucleotide adenylyltransferase, EC 2.7.7.18
   ATP + H+ + NMN → NAD+ + Diphosphate  (cytosol)
   Genes: WP_069116683.1

30. NAD kinase, EC 2.7.1.23
   ATP + NAD+ → ADP + H+ + NADP+  (cytosol)
   Genes: WP_084449224.1

31. NADP phosphatase, EC 3.1.3.-
   H2O + NADP+ → NAD+ + Phosphate  (cytosol)

32. NAD synthase (nh3), EC 6.3.1.5
   ATP + Deamino-NAD+ + Ammonium → AMP + H+ + NAD+ + Diphosphate  (cytosol)
   Genes: WP_069116041.1

33. Nicotinamidase, EC 3.5.1.19
   H2O + Nicotinamide → Nicotinate + Ammonium  (cytosol)
   Genes: WP_084449229.1

34. Naphthoate synthase, EC 4.1.3.36
   O-Succinylbenzoyl-CoA → CoA + 1,4-Dihydroxy-2-naphthoate  (cytosol)

35. Pantothenate kinase, EC 2.7.1.33
   ATP + (R)-Pantothenate → D-4'-Phosphopantothenate + ADP + H+  (cytosol)
   Genes: WP_069116599.1 or WP_069116981.1

36. Phosphopantothenate-cysteine ligase, EC 6.3.2.5
   D-4'-Phosphopantothenate + CTP + L-Cysteine → N-((R)-4-Phosphopantothenoyl)-L-cysteine + CMP + H+ + Diphosphate  (cytosol)
   Genes: WP_069116578.1

37. Phosphopantothenoylcysteine decarboxylase, EC 4.1.1.36
   N-((R)-4-Phosphopantothenoyl)-L-cysteine + H+ → CO2 + Pantetheine 4'-phosphate  (cytosol)
   Genes: WP_069116578.1

38. Pantetheine-phosphate adenylyltransferase, EC 2.7.7.3
   ATP + H+ + Pantetheine 4'-phosphate → Dephospho-CoA + Diphosphate  (cytosol)
   Genes: WP_069116979.1

39. Dephospho-CoA kinase, EC 2.7.1.24
   ATP + Dephospho-CoA → ADP + CoA + H+  (cytosol)
   Genes: WP_069116509.1

40. Riboflavin kinase, EC 2.7.1.26
   ATP + Riboflavin → ADP + FMN + H+  (cytosol)
   Genes: WP_069116138.1 or WP_069116533.1

41. FMN adenylyltransferase, EC 2.7.7.2
   ATP + FMN + H+ → FAD + Diphosphate  (cytosol)
   Genes: WP_069116138.1 or WP_069116533.1

42. Thiamine kinase, EC 2.7.1.89
   ATP + Thiamin → ADP + H+ + Thiamin monophosphate  (cytosol)

43. Thiamine-phosphate kinase, EC 2.7.4.16
   ATP + Thiamin monophosphate → ADP + Thiamine diphosphate  (cytosol)
   Genes: WP_069116924.1

44. Pyridoxal kinase, EC 2.7.1.35
   ATP + Pyridoxal → ADP + H+ + Pyridoxal 5'-phosphate  (cytosol)

45. Pyridoxal 5-phosphate phosphatase, EC 3.1.3.74
   H2O + Pyridoxal 5'-phosphate → Phosphate + Pyridoxal  (cytosol)
   Genes: WP_069115870.1 or WP_069115872.1

Genes: WP_084449285.1, WP_069116742.1, WP_069115813.1, WP_069116645.1, WP_069116691.1, WP_069117485.1, WP_069116509.1, WP_069116724.1, WP_069116521.1, WP_069116138.1, WP_069116533.1, WP_069116637.1, WP_069115973.1, WP_084449283.1, WP_069115760.1, WP_069115854.1, WP_084449224.1, WP_069116041.1, WP_069116683.1, WP_084449229.1, WP_069116599.1, WP_069116981.1, WP_069116578.1, WP_069116979.1, WP_069115870.1, WP_069115872.1, WP_069116924.1

Subsystem: Cofactor and Prosthetic Group Biosynthesis